Disease: Pregnancy-associated Malaria
Species: Mus musculus
Database: Rat Genome Database disease ontology annotations
Description: The co-occurrence of pregnancy and malaria caused by Plasmodium falciparum.
Identifier: DOID:9008227
Synonyms: PAM
Parent terms: is a Plasmodium falciparum malaria; is a Parasitic Pregnancy Complications
Evidence codes: ISO sequence orthology

Genes annotated directly (2):
- Il10 (interleukin 10): ISO PMID:24717969
- Mir146 (microRNA 146): susceptibility, ISO PMID:30642347
